Lactobacillus parakefiri strain OG2 (Tjmoutinho/Lactobacillus): D-Glutamine and D-glutamate metabolism
Organism: Lentilactobacillus parakefiri
3 reactions and 3 genes.
The model file names no subsystems; reactions are grouped by the subsystem or pathway that their identifiers have in BiGG, VMH, KEGG or MetaCyc, so a group may be only a fragment of its pathway.

- L-Glutamate <-> D-Glutamate in the cytosol. glutamate racemase (EC 5.1.1.3), encoded by 152332_._4_._peg_._359 or 152332_._4_._peg_._2409.
- ATP + D-Glutamate + UDP-N-acetylmuramoyl-L-alanine -> ADP + Phosphate + H+ + UDP-N-acetylmuramoyl-L-alanyl-D-glutamate in the cytosol. UDP-N-acetylmuramoyl-L-alanine:D-glutamate ligase(ADP-forming) (EC 6.3.2.9), encoded by 152332_._4_._peg_._2862.
- ATP + L-Alanine + UDP-MurNAc -> ADP + Phosphate + H+ + UDP-N-acetylmuramoyl-L-alanine in the cytosol. UDP-N-acetylmuramate:L-alanine ligase (ADP-forming) (EC 6.3.2.8), no gene assigned.